S-adenosylmethioninamine biosynthesis in Kosakonia oryziphila

Class: Amine and polyamine biosynthesis. Proteins placed by automatic annotation (unreviewed entries).

Sub-pathway: S-adenosylmethioninamine from S-adenosyl-L-methionine
Step 1 of 1: adenosylmethionine decarboxylase (EC 4.1.1.50). Genes: speD (GA0061070_1001195, A0A1C3Z7Q4)
  S-adenosyl-L-methionine + H(+) = S-adenosyl 3-(methylsulfanyl)propylamine + CO2 [RHEA:15981]
